Organism: Klenkia marina. Proteins placed by automatic annotation (unreviewed entries).

Sub-pathway: L-seryl-tRNA(Sec) from L-serine and tRNA(Sec)
Step 1 of 1: serine--tRNA ligase (EC 6.1.1.11). Genes: serS (SAMN03159343_1011, A0A1G4XHH5)
  tRNA(Sec) + L-serine + ATP = L-seryl-tRNA(Sec) + AMP + diphosphate + H(+) [RHEA:42580]
  tRNA(Ser) + L-serine + ATP = L-seryl-tRNA(Ser) + AMP + diphosphate + H(+) [RHEA:12292]

Sub-pathway: selenocysteinyl-tRNA(Sec) from L-seryl-tRNA(Sec) (bacterial route)
Step 1 of 1: L-seryl-tRNA(Sec) selenium transferase (EC 2.9.1.1). Genes: selA (SAMN03159343_2126, A0A1G4Y6X4)
  L-seryl-tRNA(Sec) + selenophosphate + H(+) = L-selenocysteinyl-tRNA(Sec) + phosphate [RHEA:22728]

Pathway: selenocysteinyl-tRNA(Sec) biosynthesis (aminoacyl-trna biosynthesis) in Klenkia marina.
